Organism: Lotus japonicus
Source: MapMan bin assignment (MapMan store resource 543)

Genes assigned to this bin (2):
- lotjagi1g1v0690600
- lotjagi5g1v0079800

MapMan bin: Phytohormone action > ethylene > perception and signal transduction > signal transducer (EIN2)
Identifier: 11.5.2.5
Parent bin: Phytohormone action > ethylene > perception and signal transduction
